Oxidoreductases: acting on other nitrogenous compounds as donors (EC 1.7) in the metabolic network bigg_iSDY_1059 of Shigella dysenteriae serotype 1 (strain Sd197)

- Nitrite Reductase (NADH) (NTRIR2x): nitrite + 3 NADH + 5 H(+) => 3 NAD(+) + NH4(+) + 2 H2O [cytoplasm]. Genes: SDY_3528 and SDY_3527. EC 1.7.1.15, 1.7.1.4
- Uricase (URIC): urate + O2 + 2 H2O => CO2 + H2O2 + allantoin [cytoplasm]. EC 1.7.3.3
- 7-cyano-7-deazaguanine reductase (CDGR): 2 NADPH + 3 H(+) + 7-cyano-7-carbaguanine => 7-aminomethyl-7-carbaguanine + 2 NADP(+) [cytoplasm]. Genes: SDY_3011. EC 1.7.1.13
- GMP reductase (GMPR): GMP + NADPH + 2 H(+) => IMP + NADP(+) + NH4(+) [cytoplasm]. Genes: SDY_0134. EC 1.7.1.7
- NADH:flavorubredoxin oxidoreductase (NHFRBO): 2 nitric oxide + NADH + H(+) => NAD(+) + nitrous oxide + H2O [cytoplasm]. Genes: SDY_2907 and SDY_2908. EC 1.7.1.14
